Methane metabolism in Prevotella vespertina
Subsystem of 2608404.3 (emmamglass/ProbioticsAndWomensHealth), a genome-scale metabolic model of Prevotella vespertina. It holds 5 reactions and 5 genes.
The model file names no subsystems; reactions are grouped by the subsystem or pathway that their identifiers have in BiGG, VMH, KEGG or MetaCyc, so a group may be only a fragment of its pathway.
Identifiers like pfus:ADJ77_02575 are KEGG genes, often of other species, which seem to stand in for this genome's matching genes.

1. 5,10-methylenetetrahydromethanopterin:glycine hydroxymethyltransferase (rxn15964_c), EC 2.1.2.-, 2.1.2.1
   H4MPT + L-Serine <-> 5,10-Methylenetetrahydromethanopterin + H2O + Glycine  (cytosol)
   Genes: pfus:ADJ77_02575

2. rxn07849 (rxn07849_c), EC 1.2.99.5
   Formylmethanofuran + H2O <-> Methanofuran + Formate  (cytosol)
   Genes: aar:Acear_0784

3. Fructose-Bisphosphate Aldolase, Putative (rxn31335_c), EC 4.1.2.13
   Glycerone-phosphate + Glyceraldehyde3-phosphate <-> D-fructose-1,6-bisphosphate  (cytosol)
   Genes: pje:CRM71_02050

4. Fructose-1,6-Bisphosphatase, Putative / D-Fructose-1,6-Bisphosphate 1-Phosphohydrolase, Putative / Fbpase, Putative (rxn31218_c), EC 3.1.3.11
   D-fructose-1,6-bisphosphate + H2O <-> Phosphate + D-fructose-6-phosphate  (cytosol)
   Genes: pdn:HMPREF9137_1030

5. Phosphofructokinase (rxn34257_c), EC 2.7.1.11
   ATP + D-fructose-6-phosphate <-> ADP + H+ + D-fructose-1,6-bisphosphate  (cytosol)
   Genes: pfus:ADJ77_11135